Organism: Salvia bowleyana
Source: MapMan bin assignment (PLAZA 5.0)

3'-hydroxylase (1):
SalBow5G4488

3',5'-hydroxylase (1):
SalBow2G0427

Flavanone 3-hydroxylase (2):
SalBow7G1453, SalBow8G2311

MapMan bin: Secondary metabolism > phenolics > flavonoid biosynthesis > dihydroflavonols
Identifier: 9.2.2.5
Parent bin: Secondary metabolism > phenolics > flavonoid biosynthesis
Child terms with annotated genes: Secondary metabolism > phenolics > flavonoid biosynthesis > dihydroflavonols > flavonoid 3'-hydroxylase (1); Secondary metabolism > phenolics > flavonoid biosynthesis > dihydroflavonols > flavonoid 3',5'-hydroxylase (1); Secondary metabolism > phenolics > flavonoid biosynthesis > dihydroflavonols > flavanone 3-hydroxylase (2)
